(S)-3-hydroxy-3-methylglutaryl-CoA degradation in Dictyostelium purpureum

Class: Metabolic intermediate metabolism. Proteins placed by automatic annotation (unreviewed entries).

Sub-pathway: acetoacetate from (S)-3-hydroxy-3-methylglutaryl-CoA
Step 1 of 1: hydroxymethylglutaryl-CoA lyase (EC 4.1.3.4). Genes: DICPUDRAFT_55863 (F0ZNV7)
  (3S)-3-hydroxy-3-methylglutaryl-CoA = acetoacetate + acetyl-CoA [RHEA:24404]
